Protoheme biosynthesis in Paracoccus alkanivorans

Class: Porphyrin-containing compound metabolism. Proteins placed by automatic annotation (unreviewed entries).

Sub-pathway: protoheme from protoporphyrin-IX
Step 1 of 1: protoporphyrin ferrochelatase (EC 4.98.1.1); coproporphyrin ferrochelatase (EC 4.99.1.9). Genes: hemH (C9E81_14325, A0A3M0MSM3)
  heme b + 2 H(+) = protoporphyrin IX + Fe(2+) [RHEA:22584]
  Fe-coproporphyrin III + 2 H(+) = coproporphyrin III + Fe(2+) [RHEA:49572]
